Cellular respiration > tricarboxylic acid cycle > isocitrate dehydrogenase heterodimer > regulatory component
Zoysia japonica ssp. nagirizaki, MapMan bin assignment (PLAZA 5.0)

Identifier: 2.3.3.2
Parent bin: Cellular respiration > tricarboxylic acid cycle > isocitrate dehydrogenase heterodimer

Genes assigned to this bin (3):
- Zjn_sc00006.1.g00630.1.am.mkhc
- Zjn_sc00017.1.g01640.1.sm.mkhc
- Zjn_sc00056.1.g00470.1.am.mkhc
